Pathway: Monobactam biosynthesis - Acinetobacter yuyunsongii
KEGG pathway ayu00261
Organism: Acinetobacter yuyunsongii (Prokaryotes > Bacteria > other Gammaproteobacteria > Acinetobacter)
The steps and any description are KEGG's general ones. This genome's genes are matched to them by orthology.
Only part of this genome's gene assignments is listed here.
Class: Metabolism > Biosynthesis of other secondary metabolites

Monobactams are beta-lactam antibiotics containing a monocyclic beta-lactam nucleus, which is structurally different from penicillin and cephalosporin core structures with another fused ring. This diagram shows biosynthesis of nocardicin A, a naturally occurring monobactam, via the pentapeptide formed by condensation of L-4-hydroxyphenylglycine (L-pHPG), L-arginine and L-serine. Other naturally occurring monobactams are also shown but the biosynthetic pathway is not yet fully characterized. Sulfazecin and other 3-aminomonobactamic acid derivatives are derived from serine or threonine, and tabtoxinine-beta-lactam is a phytotoxin. Aztreonam, a synthetic monobactam originally isolated as SQ 26,180 from Chromobacterium violaceum, is the first clinically used monobactam.

Reactions:
Sulfate => Adenylyl sulfate. ATP + Sulfate <=> Diphosphate + Adenylyl sulfate (R00529, EC 2.7.7.4). Catalysed by sulfate adenylyltransferase subunit 2: cysD (ABLB98_04780).
(2S,4S)-4-Hydroxy-2,3,4,5-tetrahydrodipicolinate => 2,3,4,5-Tetrahydrodipicolinate. 2,3,4,5-Tetrahydrodipicolinate + NAD+ + H2O <=> (2S,4S)-4-Hydroxy-2,3,4,5-tetrahydrodipicolinate + NADH + H+ (R04198, EC 1.17.1.8). Catalysed by 4-hydroxy-tetrahydrodipicolinate reductase: dapB (ABLB98_13880).
(2S,4S)-4-Hydroxy-2,3,4,5-tetrahydrodipicolinate => 2,3,4,5-Tetrahydrodipicolinate. 2,3,4,5-Tetrahydrodipicolinate + NADP+ + H2O <=> (2S,4S)-4-Hydroxy-2,3,4,5-tetrahydrodipicolinate + NADPH + H+ (R04199, EC 1.17.1.8). Catalysed by 4-hydroxy-tetrahydrodipicolinate reductase: dapB.

Other genes on the map:
asd (ABLB98_02130): aspartate-semialdehyde dehydrogenase [K00133; EC 1.2.1.11]
